Glycolysis in Paraprevotella xylaniphila YIT 11841

Class: Carbohydrate degradation. Proteins placed by automatic annotation (unreviewed entries).

Sub-pathway: D-glyceraldehyde 3-phosphate and glycerone phosphate from D-glucose
Step 2 of 4: glucose-6-phosphate isomerase (EC 5.3.1.9). Genes: pgi (HMPREF9442_02546, F3QWG4)
  alpha-D-glucose 6-phosphate = beta-D-fructose 6-phosphate [RHEA:11816]
Step 3 of 4: diphosphate--fructose-6-phosphate 1-phosphotransferase (EC 2.7.1.90). Genes: pfp (HMPREF9442_01976, F3QUV3)
  beta-D-fructose 6-phosphate + diphosphate = beta-D-fructose 1,6-bisphosphate + phosphate + H(+) [RHEA:13613]
Step 3 of 4: 6-phosphofructokinase (EC 2.7.1.11). Genes: pfkA (HMPREF9442_01752, F3QU81)
  beta-D-fructose 6-phosphate + ATP = beta-D-fructose 1,6-bisphosphate + ADP + H(+) [RHEA:16109]

Sub-pathway: D-glyceraldehyde 3-phosphate from glycerone phosphate
Step 1 of 1: triose-phosphate isomerase (EC 5.3.1.1). Genes: tpiA (HMPREF9442_01600, F3QTT1)
  D-glyceraldehyde 3-phosphate = dihydroxyacetone phosphate [RHEA:18585]

Sub-pathway: pyruvate from D-glyceraldehyde 3-phosphate
Step 2 of 5: phosphoglycerate kinase (EC 2.7.2.3). Genes: pgk (HMPREF9442_00689, F3QR90)
  (2R)-3-phosphoglycerate + ATP = (2R)-3-phospho-glyceroyl phosphate + ADP [RHEA:14801]
Step 3 of 5: phosphoglycerate mutase (2,3-diphosphoglycerate-dependent) (EC 5.4.2.11); phosphoglycerate mutase (2,3-diphosphoglycerate-independent) (EC 5.4.2.12). Genes: gpmI (HMPREF9442_02733, F3QWZ9)
  (2R)-2-phosphoglycerate = (2R)-3-phosphoglycerate [RHEA:15901]
Step 4 of 5: phosphopyruvate hydratase (EC 4.2.1.11). Genes: eno (HMPREF9442_00584, F3QQZ0)
  (2R)-2-phosphoglycerate = phosphoenolpyruvate + H2O [RHEA:10164]
Step 5 of 5: pyruvate kinase (EC 2.7.1.40). Genes: HMPREF9442_02387 (F3QVT4)
  pyruvate + ATP = phosphoenolpyruvate + ADP + H(+) [RHEA:18157]
